Histidine metabolism in Taeniopygia guttata
Subsystem of Path2Models BMID000000140511, a genome-scale metabolic model of Taeniopygia guttata. It holds 14 reactions and 20 genes.
The model assigns no subsystems; reactions are grouped by the KEGG pathway of their KEGG reaction, so a group may be only a fragment of its pathway. Arrows are two-way because the pipeline did not curate directions.

- H(+) + H2O + 4-Imidazolone-5-propanoate <=> H(+) + N-formimidoyl-L-glutamate(1-) in the intracellular. 4-imidazolone-5-propanoate amidohydrolase (EC 3.5.2.7), encoded by AMDHD1.
- L-glutamate + 5-formimidoyltetrahydrofolate(2-) <=> N-formimidoyl-L-glutamate(1-) + (6S)-5,6,7,8-tetrahydrofolate in the intracellular. 5-Formiminotetrahydrofolate:L-glutamate N-formiminotransferase (EC 2.1.2.5, 4.3.1.4), encoded by FTCD.
- H2O + N-formimidoyl-L-glutamate(1-) <=> formamide + L-glutamate in the intracellular. N-Formimino-L-glutamate formiminohydrolase (EC 3.5.3.8), encoded by FTCD.
- H(+) + 4-Imidazolone-5-propanoate <=> H(+) + H2O + trans-urocanate in the intracellular. 4,5-Dihydro-4-oxo-5-imidazolepropanoate hydro-lyase (EC 4.2.1.49), encoded by UROC1.
- NH4(+) + trans-urocanate <=> L-histidine zwitterion in the intracellular. L-histidine ammonia-lyase (urocanate-forming) (EC 4.3.1.3), encoded by HAL.
- carnosine zwitterion + H2O <=> L-histidine zwitterion + beta-alanine zwitterion in the intracellular. Nalpha-(beta-alanyl)-L-histidine hydrolase (EC 3.4.13.18, 3.4.13.20, 3.4.13.3), encoded by CNDP2 or LOC100232073.
- H2O + anserine zwitterion <=> beta-alanine zwitterion + N(pros)-methyl-L-histidine in the intracellular. beta-Alanyl-N(pai)-methyl-L-histidine hydrolase (EC 3.4.13.20, 3.4.13.5), encoded by LOC100232073.
- H(+) + S-adenosyl-L-homocysteine + N(pros)-methyl-L-histidine <=> L-histidine zwitterion + S-adenosyl-L-methionine in the intracellular. S-adenosyl-L-methionine:L-histidine N-methyltransferase (EC 2.1.1.-), encoded by METTL6 or HEMK1.
- H(+) + S-adenosyl-L-homocysteine + N(tele)-methylhistaminium <=> S-adenosyl-L-methionine + histaminium in the intracellular. S-Adenosyl-L-methionine:histamine N-tele-methyltransferase (EC 2.1.1.8), encoded by LOC100228106.
- H(+) + L-histidine zwitterion <=> CO(2) + histaminium in the intracellular. L-histidine carboxy-lyase (histamine-forming) (EC 4.1.1.22, 4.1.1.28), encoded by DDC or HDC.
- H2O + N(tele)-methylhistaminium + dioxygen <=> NH4(+) + hydrogen peroxide + 1-methylimidazole-4-acetaldehyde in the intracellular. N-Methylhistamine:oxygen oxidoreductase (deaminating) (copper-containing) (EC 1.4.3.4), encoded by MAOA or MAOB.
- H2O + 1-methylimidazole-4-acetaldehyde + NAD(+) <=> H(+) + H(+) + NADH(2-) + 3-Methylimidazoleacetic acid in the intracellular. 3-Methylimidazole acetaldehyde:NAD+ oxidoreductase (EC 1.2.1.5), encoded by ALDH1A3 or LOC100232483.
- 2 H(+) + NADH(2-) + imidazole-4-acetate <=> imidazole-4-acetaldehyde + H2O + NAD(+) in the intracellular. Imidazole acetaldehyde:NAD+ oxidoreductase (EC 1.2.1.3), encoded by ALDH2 or ALDH7A1 or ALDH9A1 or 100226132.
- H2O + N-formyl-L-aspartate(2-) <=> formate + L-aspartate(1-) in the intracellular. N-Formyl-L-aspartate amidohydrolase (EC 3.5.1.15, 3.5.1.8), encoded by ASPA.

Genes: FTCD, AMDHD1, UROC1, HAL, CNDP2, LOC100232073, DDC, HDC, ALDH2, ALDH7A1, ALDH9A1, 100226132, MAOA, MAOB, ALDH1A3, LOC100232483, LOC100228106, ASPA, METTL6, HEMK1